Peptidoglycan biosynthesis I

Organism: Nelumbo nucifera
Source: Plant Reactome R-NNU-1119436

Inferred computationally, by protein orthology, from the curated rice pathway; names of forms and residue numbers follow that pathway's proteins.

Parent pathway: Carbohydrate metabolism

Steps, following the curated links (steps without a link are placed after those that make their inputs):

Step 1. UDP-N-acetylmuramoylalanine--D-glutamate ligase
UDP-N-acetylmuramoyl-L-alanine + D-Glu + ATP => UDP-N-acetylmuramoyl-L-alanyl-D-glutamate + Pi + ADP
Takes place in: cytosol
Enzyme or catalyst: NNU_16311-RA, UDP-N-acetylmuramoylalanine-D-glutamate ligase activity (EC 6.3.2.9)
Where:
  D-Glu = D-glutamic acid
  UDP-N-acetylmuramoyl-L-alanyl-D-glutamate = UDP-N-acetylmuramoyl-L-alanyl-D-glutamic acid
Next: step 2

Step 2. UDP-N-acetylmuramoylalanyl-D-glutamate--2,6-diaminopimelate ligase
UDP-N-acetylmuramoyl-L-alanyl-D-glutamate + meso-diaminopimelate + ATP => UDP-N-acetylmuramoyl-L-alanyl-D-glutamyl-meso-2,6-diaminoheptanedioate + Pi + ADP
Takes place in: cytosol
Enzyme or catalyst: NNU_16311-RA, UDP-N-acetylmuramoylalanine-D-glutamate ligase activity (EC 6.3.2.9)
Where:
  meso-diaminopimelate = meso-2,6-diaminopimelic acid
  UDP-N-acetylmuramoyl-L-alanyl-D-glutamyl-meso-2,6-diaminoheptanedioate = UDP-N-acetylmuramoyl-L-alanyl-D-gamma-glutamyl-meso-2,6-diaminoheptanedioic acid
Next: step 3

Step 3. UDP-N-acetylmuramoylalanyl-D-glutamyl-2,6-diaminopimelate--D-alanyl- D-alanine ligase
UDP-N-acetylmuramoyl-L-alanyl-D-glutamyl-meso-2,6-diaminoheptanedioate [cytosol] + D-alanyl-D-alanine [cytoplasm] + ATP [cytosol] => a UDP-N-acetylmuramoyl-pentapeptide [cytosol] + Pi [cytosol] + ADP [cytosol]
Enzyme or catalyst: NNU_16311-RA [cytosol], UDP-N-acetylmuramoylalanine-D-glutamate ligase activity (EC 6.3.2.9)

Step 4. UDP-N-acetylglucosamine 1-carboxyvinyltransferase
UDP-GlcNAc + PEP => UDP-GlcNAc-enolpyruvate + Pi
Takes place in: cytosol
Enzyme or catalyst: UDP-N-acetylglucosamine 1-carboxyvinyltransferase., UDP-N-acetylglucosamine 1-carboxyvinyltransferase activity (EC 2.5.1.7)
Where:
  UDP-GlcNAc = UDP-N-acetyl-alpha-D-glucosamine(2-)
  PEP = phosphonatoenolpyruvate
  UDP-GlcNAc-enolpyruvate = UDP-N-acetyl-3-O-(1-carboxyvinyl)-D-glucosamine
  UDP-N-acetylglucosamine 1-carboxyvinyltransferase. = any of NNU_12831-RA, NNU_00387-RA

Members (3): NNU_00387-RA, NNU_12831-RA, NNU_16311-RA